PpGpp biosynthesis in Vreelandella hamiltonii

Class: Purine metabolism. Proteins placed by automatic annotation (unreviewed entries).

Sub-pathway: ppGpp from GDP
Step 1 of 1: guanosine-3',5'-bis(diphosphate) 3'-diphosphatase (EC 3.1.7.2). Genes: spoT (GCM10007157_34020, A0A8H9LUD7)
  guanosine 3',5'-bis(diphosphate) + H2O = GDP + diphosphate + H(+) [RHEA:14253]
